Pathway: Folate transport and metabolism - Acinetobacter chinensis
KEGG pathway achi04981
Organism: Acinetobacter chinensis (Prokaryotes > Bacteria > other Gammaproteobacteria > Acinetobacter)
The steps and any description are KEGG's general ones. This genome's genes are matched to them by orthology.
Class: Organismal Systems > Digestive system

Genes:
* CDG60_12660: 5-formyltetrahydrofolate cyclo-ligase [K01934; EC 6.3.3.2]
* CDG60_15715: dihydrofolate reductase [K00287; EC 1.5.1.3]
* CDG60_12120: serine hydroxymethyltransferase [K00600; EC 2.1.2.1]
* thyA (CDG60_15710): thymidylate synthase [K00560; EC 2.1.1.45]
* CDG60_13305: methionine synthase [K00548; EC 2.1.1.13]
